Tetrahydrofolate interconversion in Microbacterium testaceum

Class: One-carbon metabolism. Proteins placed by automatic annotation (unreviewed entries).

Member: glycine hydroxymethyltransferase (EC 2.1.2.1). Genes: glyA (DC432_00060, A0A2T7WXZ5), glyA (MTE01_02470, A0A4Y3QGL4)
  (6R)-5,10-methylene-5,6,7,8-tetrahydrofolate + glycine + H2O = (6S)-5,6,7,8-tetrahydrofolate + L-serine [RHEA:15481]
Member: methylenetetrahydrofolate dehydrogenase (NADP(+)) (EC 1.5.1.5); methenyltetrahydrofolate cyclohydrolase (EC 3.5.4.9). Genes: folD (DC432_00065, A0A2T7WXF1)
  (6R)-5,10-methylene-5,6,7,8-tetrahydrofolate + NADP(+) = (6R)-5,10-methenyltetrahydrofolate + NADPH [RHEA:22812]
  (6R)-5,10-methenyltetrahydrofolate + H2O = (6R)-10-formyltetrahydrofolate + H(+) [RHEA:23700]
Member: methenyltetrahydrofolate cyclohydrolase (EC 3.5.4.9); methylenetetrahydrofolate dehydrogenase (NADP(+)) (EC 1.5.1.5). Genes: folD (MTE01_02480, A0A4Y3QHZ7)
  (6R)-5,10-methenyltetrahydrofolate + H2O = (6R)-10-formyltetrahydrofolate + H(+) [RHEA:23700]
  (6R)-5,10-methylene-5,6,7,8-tetrahydrofolate + NADP(+) = (6R)-5,10-methenyltetrahydrofolate + NADPH [RHEA:22812]
Other members. Genes: DC432_10485 (A0A2T7WFN4)
